Pathway: Carbon fixation in photosynthetic organisms - Agrobacterium cucumeris
KEGG pathway acuc00710
Organism: Agrobacterium cucumeris (Prokaryotes > Bacteria > Alphaproteobacteria > Agrobacterium)
Genes are placed on KEGG's reference pathway by orthology. The organism may not use every step.
Class: Metabolism > Energy metabolism

## CAM (Crassulacean acid metabolism), light (module M00169, complete in this genome)
1. (S)-Malate <=> Pyruvate + CO2. (S)-Malate + NADP+ <=> Pyruvate + CO2 + NADPH + H+ (R00216, EC 1.1.1.40). Catalysed by malate dehydrogenase (oxaloacetate-decarboxylating)(NADP+): KZ699_06695, KZ699_16275.
2. Pyruvate => Phosphoenolpyruvate. ATP + Pyruvate + Orthophosphate <=> AMP + Phosphoenolpyruvate + Diphosphate (R00206, EC 2.7.9.1). Catalysed by pyruvate, orthophosphate dikinase: ppdK (KZ699_02520).

## Reductive pentose phosphate cycle (Calvin cycle) (module M00165, partly present)
1. CO2 + D-Ribulose 1,5-bisphosphate => 3-Phospho-D-glycerate. Reaction R00024. No gene is listed for this step.
2. 3-Phospho-D-glycerate => 3-Phospho-D-glyceroyl phosphate. ATP + 3-Phospho-D-glycerate <=> ADP + 3-Phospho-D-glyceroyl phosphate (R01512, EC 2.7.2.3). Catalysed by phosphoglycerate kinase: KZ699_18555.
3. 3-Phospho-D-glyceroyl phosphate => D-Glyceraldehyde 3-phosphate. D-Glyceraldehyde 3-phosphate + Orthophosphate + NAD+ <=> 3-Phospho-D-glyceroyl phosphate + NADH + H+ (R01061, EC 1.2.1.12). Catalysed by glyceraldehyde 3-phosphate dehydrogenase (phosphorylating): gap (KZ699_18540).
4. D-Glyceraldehyde 3-phosphate <=> Glycerone phosphate (R01015, EC 5.3.1.1). Catalysed by triosephosphate isomerase (TIM): tpiA (KZ699_06535), tpiA (KZ699_26075).
5. D-Glyceraldehyde 3-phosphate + Glycerone phosphate => D-Fructose 1,6-bisphosphate. D-Fructose 1,6-bisphosphate <=> Glycerone phosphate + D-Glyceraldehyde 3-phosphate (R01068, EC 4.1.2.13). Catalysed by fructose-bisphosphate aldolase, class I: KZ699_18560; fructose-bisphosphate aldolase, class II: fba (KZ699_26070).
6. D-Fructose 1,6-bisphosphate => D-Fructose 6-phosphate. D-Fructose 1,6-bisphosphate + H2O <=> D-Fructose 6-phosphate + Orthophosphate (R00762, EC 3.1.3.11). Catalysed by fructose-1,6-bisphosphatase I: KZ699_26065.
7. D-Fructose 6-phosphate + D-Glyceraldehyde 3-phosphate <=> D-Erythrose 4-phosphate + D-Xylulose 5-phosphate (R01067, EC 2.2.1.1). Catalysed by transketolase: KZ699_08065, KZ699_08070, tkt (KZ699_18535).
8. D-Erythrose 4-phosphate + Glycerone phosphate => Sedoheptulose 1,7-bisphosphate. Sedoheptulose 1,7-bisphosphate <=> Glycerone phosphate + D-Erythrose 4-phosphate (R01829, EC 4.1.2.13). Catalysed by fructose-bisphosphate aldolase, class I: KZ699_18560; fructose-bisphosphate aldolase, class II: fba.
9. From the product of step 7: D-Erythrose 4-phosphate + D-Fructose 6-phosphate => Sedoheptulose 7-phosphate + D-Glyceraldehyde 3-phosphate. Sedoheptulose 7-phosphate + D-Glyceraldehyde 3-phosphate <=> D-Erythrose 4-phosphate + D-Fructose 6-phosphate (R08575, EC 2.2.1.2). Catalysed by transaldolase: tal (KZ699_15725).
10. From the product of step 8: Sedoheptulose 1,7-bisphosphate => Sedoheptulose 7-phosphate. Reaction R01845. No gene is listed for this step.
11. Sedoheptulose 7-phosphate + D-Glyceraldehyde 3-phosphate <=> D-Ribose 5-phosphate + D-Xylulose 5-phosphate (R01641, EC 2.2.1.1). Catalysed by transketolase: KZ699_08065, KZ699_08070, tkt.
12. D-Ribose 5-phosphate <=> D-Ribulose 5-phosphate (R01056, EC 5.3.1.6). Catalysed by ribose 5-phosphate isomerase A: rpiA (KZ699_06495).
13. From the product of step 11: D-Xylulose 5-phosphate => D-Ribulose 5-phosphate. D-Ribulose 5-phosphate <=> D-Xylulose 5-phosphate (R01529, EC 5.1.3.1). Catalysed by ribulose-phosphate 3-epimerase: rpe (KZ699_07765).
14. D-Ribulose 5-phosphate => D-Ribulose 1,5-bisphosphate. Reaction R01523. No gene is listed for this step.

## Further reactions
- Oxaloacetate => (S)-Malate. (S)-Malate + NAD+ <=> Oxaloacetate + NADH + H+ (R00342, EC 1.1.1.37). Catalysed by malate dehydrogenase: mdh (KZ699_11800).
- Oxaloacetate => Phosphoenolpyruvate. ATP + Oxaloacetate <=> ADP + Phosphoenolpyruvate + CO2 (R00341, EC 4.1.1.49). Catalysed by phosphoenolpyruvate carboxykinase (ATP): KZ699_12940.

## Modules complete in this genome
- CAM (Crassulacean acid metabolism), light (M00169)
